ABI1
Organism: Homo sapiens
Modification: phosphorylation
Evidence: text mining, prediction, high-throughput screens or automatic expansion of pathway diagrams; not curated as such by hand; the effect may be indirect
Protein name: Abl interactor 1

Proteins and sites reported downstream:
- ABL1: Tyr393 [REACH; PMID 23740246]
- CRK: Tyr251 [REACH; PMID 26473374]